DNA damage response > base excision repair (BER) > bifunctional glycosylase-lyase and endonuclease (NTH)
Coffea canephora, MapMan bin assignment (PLAZA 5.0)

Identifier: 14.5.11
Parent bin: DNA damage response > base excision repair (BER)

Genes assigned to this bin (1):
- Cc00_g17220
